Nitrotoluene degradation - Erwinia billingiae
KEGG pathway ebi00633
Organism: Erwinia billingiae (Prokaryotes > Bacteria > Enterobacteria > Erwinia)
Projected from a reference pathway through KEGG orthologs, so not all of it need apply to this organism.
Class: Metabolism > Xenobiotics biodegradation and metabolism

Reactions:
Trinitrotoluene => 4-Hydroxylamino-2,6-dinitrotoluene. Trinitrotoluene + 2 NADPH + 2 H+ <=> 4-Hydroxylamino-2,6-dinitrotoluene + 2 NADP+ + H2O (R08014, EC 1.-.-.-). Catalysed by nitroreductase: nfsA (EbC_14620); N-ethylmaleimide reductase: nemA (EbC_19210), EbC_17610, EbC_28460, EbC_27950, EbC_27990, EbC_pEb10200320.
Trinitrotoluene => 4-Hydroxylamino-2,6-dinitrotoluene. Trinitrotoluene + 2 NADH + 2 H+ <=> 4-Hydroxylamino-2,6-dinitrotoluene + 2 NAD+ + H2O (R08017, EC 1.-.-.-). Catalysed by nitroreductase: nfsA; N-ethylmaleimide reductase: nemA, EbC_17610, EbC_28460, EbC_27950, EbC_27990, EbC_pEb10200320.
Trinitrotoluene => 2-Hydroxylamino-4,6-dinitrotoluene. Trinitrotoluene + 2 NADH + 2 H+ <=> 2-Hydroxylamino-4,6-dinitrotoluene + 2 NAD+ + H2O (R08042, EC 1.-.-.-). Catalysed by nitroreductase: nfsA; N-ethylmaleimide reductase: nemA, EbC_17610, EbC_28460, EbC_27950, EbC_27990, EbC_pEb10200320.
